L-threonine biosynthesis in Flagellimonas meridianipacifica

Class: Amino-acid biosynthesis. Proteins placed by automatic annotation (unreviewed entries).

Sub-pathway: L-threonine from L-aspartate
Step 1 of 5: aspartate kinase (EC 2.7.2.4). Genes: CLV81_1325 (A0A2T0MIA9)
  L-aspartate + ATP = 4-phospho-L-aspartate + ADP [RHEA:23776]
Step 1 of 5: aspartate kinase (EC 2.7.2.4); homoserine dehydrogenase (EC 1.1.1.3). Genes: CLV81_3796 (A0A2T0MD22), CLV81_1840 (A0A2T0MJR6)
  L-aspartate + ATP = 4-phospho-L-aspartate + ADP [RHEA:23776]
  L-homoserine + NAD(+) = L-aspartate 4-semialdehyde + NADH + H(+) [RHEA:15757]
  L-homoserine + NADP(+) = L-aspartate 4-semialdehyde + NADPH + H(+) [RHEA:15761]
Step 2 of 5: aspartate-semialdehyde dehydrogenase (EC 1.2.1.11). Genes: asd (CLV81_0817, A0A2T0MGW9)
  L-aspartate 4-semialdehyde + phosphate + NADP(+) = 4-phospho-L-aspartate + NADPH + H(+) [RHEA:24284]
Step 4 of 5: homoserine kinase (EC 2.7.1.39). Genes: thrB (CLV81_3797, A0A2T0MD17)
  L-homoserine + ATP = O-phospho-L-homoserine + ADP + H(+) [RHEA:13985]
Step 5 of 5: threonine synthase (EC 4.2.3.1). Genes: CLV81_3798 (A0A2T0MD37)
  O-phospho-L-homoserine + H2O = L-threonine + phosphate [RHEA:10840]
